Polyketide sugar unit biosynthesis - Prevotella jejuni
KEGG pathway pje00523
Organism: Prevotella jejuni (Prokaryotes > Bacteria > Bacteroidota > Prevotella)
The steps and any description are KEGG's general ones. This genome's genes are matched to them by orthology.
Class: Metabolism > Metabolism of terpenoids and polyketides

[dTDP-L-Rha biosynthesis, Glc-1P => dTDP-L-Rha (module M00793, complete in this genome)]
Step 1: D-Glucose 1-phosphate => dTDP-glucose. dTTP + D-Glucose 1-phosphate <=> Diphosphate + dTDP-glucose (R02328, EC 2.7.7.24). Catalysed by glucose-1-phosphate thymidylyltransferase: rfbA (CRM71_04310).
Step 2: dTDP-glucose => dTDP-4-oxo-6-deoxy-D-glucose. dTDP-glucose <=> dTDP-4-oxo-6-deoxy-D-glucose + H2O (R06513, EC 4.2.1.46). Catalysed by dTDP-glucose 4,6-dehydratase: rfbB (CRM71_10285).
Step 3: dTDP-4-oxo-6-deoxy-D-glucose <=> dTDP-4-dehydro-beta-L-rhamnose (R06514, EC 5.1.3.13). Catalysed by dTDP-4-dehydrorhamnose 3,5-epimerase: rfbC (CRM71_11260).
Step 4: dTDP-4-dehydro-beta-L-rhamnose => dTDP-L-rhamnose. dTDP-L-rhamnose + NADP+ <=> dTDP-4-dehydro-beta-L-rhamnose + NADPH + H+ (R02777, EC 1.1.1.133). Catalysed by dTDP-4-dehydrorhamnose reductase: rfbD (CRM71_04935).

[Compounds on the reference map, across all species]
D-Glucose 1-phosphate; dTDP-4-dehydro-beta-L-rhamnose; dTDP-glucose; dTDP-6-deoxy-beta-L-talose; dTDP-L-rhamnose; dTDP-4-amino-4,6-dideoxy-D-glucose; dTDP-D-glucuronate; dTDP-3,4-dioxo-2,6-dideoxy-D-glucose; dTDP-D-fucose; dTDP-4-dimethylamino-4,6-dideoxy-5-C-methyl-D-allose; dTDP-4-oxo-5-C-methyl-L-rhamnose; dTDP-4-amino-4,6-dideoxy-5-C-methyl-D-allose; dTDP-4-oxo-6-deoxy-D-glucose; dTDP-3-oxo-6-deoxy-D-glucose; dTDP-3-oxo-4,6-dideoxy-D-glucose; dTDP-3-amino-3,4,6-trideoxy-D-glucose; dTDP-D-desosamine; dTDP-6-deoxy-D-allose; dTDP-3-methyl-4-oxo-2,6-dideoxy-L-allose; dTDP-L-mycarose; Maltol; dTDP-L-megosamine; dTDP-L-olivose; dTDP-L-oleandrose; dTDP-4-oxo-2,6-dideoxy-D-glucose; dTDP-3-amino-3,6-dideoxy-D-glucose; dTDP-4-oxo-6-deoxy-D-allose; dTDP-4-oxo-2,6-dideoxy-L-mannose; dTDP-4-oxo-2,6-dideoxy-D-allose; dTDP-D-mycaminose; dTDP-3-amino-2,3,6-trideoxy-4-keto-D-glucose; dTDP-5-dimethyl-L-lyxose; dTDP-3-oxo-2,6-dideoxy-D-glucose; dTDP-2,6-dideoxy-D-kanosamine; dTDP-D-angolosamine; dTDP-4-oxo-2,3,6-trideoxy-D-glucose; dTDP-4-amino-2,3,4,6-tetradeoxy-D-glucose; dTDP-D-forosamine; dTDP-3-methyl-4-oxo-2,6-dideoxy-D-glucose; dTDP-3-amino-3,6-dideoxy-alpha-D-galactopyranose; dTDP-3-dimethylamino-3,6-dideoxy-alpha-D-galactopyranose; dTDP-3-dehydro-6-deoxy-alpha-D-galactopyranose; dTDP-3-acetamido-3,6-dideoxy-alpha-D-galactopyranose; dTDP-alpha-D-fucofuranose; dTDP-3-O-methyl-4-oxo-2,6-dideoxy-L-mannose; dTDP-3-N,N-dimethylamino-2,3,6-trideoxy-4-keto-D-glucose; dTDP-3-N,N-dimethylamino-4-oxo-2,3,6-trideoxy-L-allose; dTDP-4-hydroxyamino-4,6-dideoxy-alpha-D-glucose; dTDP-4-deoxy-4-thio-alpha-D-digitoxose; dTDP-3-O-methyl-beta-L-rhamnose; dTDP-4-oxo-alpha-D-xylose; dTDP-4-oxo-2-deoxy-alpha-D-pentos-2-ene; dTDP-4-oxo-2-deoxy-beta-L-xylose; dTDP-4-amino-2,4-dideoxy-beta-L-xylose; dTDP-4-methylamino-2,4-dideoxy-beta-L-xylose; dTDP-4-ethylamino-3-O-methyl-2,4-dideoxy-L-threo-pentopyranose; dTDP-3-methyl-4-oxo-alpha-D-ribopyranose; dTDP-madurosamine

[Modules complete in this genome]
* dTDP-L-Rha biosynthesis, Glc-1P => dTDP-L-Rha (M00793)

[Related pathways]
* Novobiocin biosynthesis; Amino sugar and nucleotide sugar metabolism; Streptomycin biosynthesis
